# Amino acid metabolism > biosynthesis > serine family > cysteine

Organism: Pisum sativum
Source: MapMan bin assignment (PLAZA 5.0)

Amino acid metabolism > biosynthesis > serine family > cysteine > serine O-acetyltransferase (SAT) (7):
Psat4g158520, Psat2g008320, Psat2g129920, Psat5g173800, Psat2g008280, Psat2g008240, Psat7g256840

Amino acid metabolism > biosynthesis > serine family > cysteine > O-acetylserine sulfydrylase (OASS) (3):
Psat7g119800 Psat7g119760 Psat6g207320

Identifier: 4.1.4.2
Parent bin: Amino acid metabolism > biosynthesis > serine family
Child terms with annotated genes: Amino acid metabolism > biosynthesis > serine family > cysteine > serine O-acetyltransferase (SAT) (7); Amino acid metabolism > biosynthesis > serine family > cysteine > O-acetylserine sulfydrylase (OASS) (3)
